Carnitine biosynthesis in Candida dubliniensis CD36

Class: Amine and polyamine biosynthesis. Proteins placed by automatic annotation (unreviewed entries).

Member: trimethyllysine dioxygenase (EC 1.14.11.8). Genes: Cd36_52680 (B9WHK8)
  N(6),N(6),N(6)-trimethyl-L-lysine + 2-oxoglutarate + O2 = (3S)-3-hydroxy-N(6),N(6),N(6)-trimethyl-L-lysine + succinate + CO2 [RHEA:14181]
